A KEGG organism pathway
Organism: Parelusimicrobium proximum (Prokaryotes > Bacteria > Elusimicrobiota > Parelusimicrobium)
Projected from a reference pathway through KEGG orthologs, so not all of it need apply to this organism.
Only part of this genome's gene assignments is listed here.

## Reactions
  L-Aspartate 4-semialdehyde => (2S,4S)-4-Hydroxy-2,3,4,5-tetrahydrodipicolinate. L-Aspartate 4-semialdehyde + Pyruvate <=> (2S,4S)-4-Hydroxy-2,3,4,5-tetrahydrodipicolinate + H2O (R10147, EC 4.3.3.7). Catalysed by 4-hydroxy-tetrahydrodipicolinate synthase: Dip518_000993.
  LL-2,6-Diaminoheptanedioate <=> meso-2,6-Diaminoheptanedioate (R02735, EC 5.1.1.7). Catalysed by diaminopimelate epimerase: Dip518_000117.

Name of this pathway: Lysine biosynthesis - Parelusimicrobium proximum
KEGG pathway pprx00300
Class: Metabolism > Amino acid metabolism

## Modules complete in this genome
  Lysine biosynthesis, DAP dehydrogenase pathway, aspartate => lysine (M00526)
